L-tryptophan biosynthesis in Pelagerythrobacter aerophilus

Class: Amino-acid biosynthesis. Proteins placed by automatic annotation (unreviewed entries).

Sub-pathway: L-tryptophan from chorismate
Step 1 of 5: anthranilate synthase (EC 4.1.3.27). Genes: trpE (D2V04_04825, A0A418NKC3)
  chorismate + L-glutamine = anthranilate + pyruvate + L-glutamate + H(+) [RHEA:21732]
Step 2 of 5: anthranilate phosphoribosyltransferase (EC 2.4.2.18). Genes: trpD (D2V04_04805, A0A418NJI0)
  N-(5-phospho-beta-D-ribosyl)anthranilate + diphosphate = 5-phospho-alpha-D-ribose 1-diphosphate + anthranilate [RHEA:11768]
Step 3 of 5: phosphoribosylanthranilate isomerase (EC 5.3.1.24). Genes: trpF (D2V04_09750, A0A418NHR7)
  N-(5-phospho-beta-D-ribosyl)anthranilate = 1-(2-carboxyphenylamino)-1-deoxy-D-ribulose 5-phosphate [RHEA:21540]
Step 4 of 5: indole-3-glycerol-phosphate synthase (EC 4.1.1.48). Genes: trpC (D2V04_04800, A0A418NJ27)
  1-(2-carboxyphenylamino)-1-deoxy-D-ribulose 5-phosphate + H(+) = (1S,2R)-1-C-(indol-3-yl)glycerol 3-phosphate + CO2 + H2O [RHEA:23476]
Step 5 of 5: tryptophan synthase (EC 4.2.1.20). Genes: trpB (D2V04_09735, A0A418NHK0), trpA (D2V04_09730, A0A418NHL9)
  (1S,2R)-1-C-(indol-3-yl)glycerol 3-phosphate + L-serine = D-glyceraldehyde 3-phosphate + L-tryptophan + H2O [RHEA:10532]
